L-arginine biosynthesis in Aerococcus christensenii

Class: Amino-acid biosynthesis. Proteins placed by automatic annotation (unreviewed entries).

Sub-pathway: carbamoyl phosphate from bicarbonate
Step 1 of 1: carbamoyl-phosphate synthase (glutamine-hydrolyzing) (EC 6.3.5.5). Genes: carA (CYJ27_07950, A0A2I1K5F8)
  hydrogencarbonate + L-glutamine + 2 ATP + H2O = carbamoyl phosphate + L-glutamate + 2 ADP + phosphate + 2 H(+) [RHEA:18633]
  L-glutamine + H2O = L-glutamate + NH4(+) [RHEA:15889]
Step 1 of 1: carbamoyl-phosphate synthase (glutamine-hydrolyzing) (EC 6.3.5.5); carbamoyl-phosphate synthase (ammonia) (EC 6.3.4.16). Genes: carB (CYJ27_07945, A0A2I1K5A6)
  hydrogencarbonate + L-glutamine + 2 ATP + H2O = carbamoyl phosphate + L-glutamate + 2 ADP + phosphate + 2 H(+) [RHEA:18633]
  hydrogencarbonate + NH4(+) + 2 ATP = carbamoyl phosphate + 2 ADP + phosphate + 2 H(+) [RHEA:18029]

Sub-pathway: L-arginine from L-ornithine and carbamoyl phosphate
Step 2 of 3: argininosuccinate synthase (EC 6.3.4.5). Genes: argG (CYJ27_00040, A0A2I1K9G3)
  L-citrulline + L-aspartate + ATP = 2-(N(omega)-L-arginino)succinate + AMP + diphosphate + H(+) [RHEA:10932]
Step 3 of 3: argininosuccinate lyase (EC 4.3.2.1). Genes: argH (CYJ27_06415, A0A2I1K626)
  2-(N(omega)-L-arginino)succinate = fumarate + L-arginine [RHEA:24020]
